Corynebacterium-Pseudopelargi (paromita98/RECONSTRUCTION-OF-GENOME-SCALE-METABOLIC-MODEL): L-leucine degradation IV (Stickland reaction)
Organism: Corynebacterium pseudopelargi
3 reactions and 1 gene.

1. L-Leucine:2-oxoglutarate aminotransferase, EC 2.6.1.42
   2-Oxoglutarate + L-Leucine ⇌ L-Glutamate + 4MOP  (cytosol)
   Genes: NZ_CP033898_1_774040_775125

2. L-Valine:2-oxoglutarate aminotransferase, EC 2.6.1.42
   2-Oxoglutarate + L-Valine ⇌ L-Glutamate + 3-Methyl-2-oxobutanoate  (cytosol)
   Genes: NZ_CP033898_1_774040_775125

3. L-Isoleucine:2-oxoglutarate aminotransferase, EC 2.6.1.42
   2-Oxoglutarate + L-Isoleucine ⇌ L-Glutamate + 3MOP  (cytosol)
   Genes: NZ_CP033898_1_774040_775125